L-proline degradation into L-glutamate in Acinetobacter stercoris

Class: Amino-acid degradation. Proteins placed by automatic annotation (unreviewed entries).

Sub-pathway: L-glutamate from L-proline
Step 2 of 2: L-glutamate gamma-semialdehyde dehydrogenase (EC 1.2.1.88); proline dehydrogenase (EC 1.5.5.2). Genes: putA (KPC_1656, A0A2U3MYG3)
  L-glutamate 5-semialdehyde + NAD(+) + H2O = L-glutamate + NADH + 2 H(+) [RHEA:30235]
  L-proline + a quinone = (S)-1-pyrroline-5-carboxylate + a quinol + H(+) [RHEA:23784]
